A KEGG organism pathway
Organism: Truepera radiovictrix (Prokaryotes > Bacteria > Deinococcota > Truepera)
Genes are placed on KEGG's reference pathway by orthology. The organism may not use every step.

[Interactions and regulation (reference wiring, genes placed by orthology)]
Trad_1176 [acrA] binds Trad_1175 [acrB].
The complex of Trad_1176 [acrA] + Trad_1175 [acrB] binds Trad_1178 [tolC].
Trad_0312 [lpxA] activates KDO2-lipid A.

[Genes]
Trad_2851: cell wall hydrolase/autolysin [K01448; EC 3.5.1.28]
Trad_1184: peptidase S1 and S6 chymotrypsin/Hap [K04771; EC 3.4.21.107]
Trad_1176: efflux transporter, RND family, MFP subunit [K03585]
Trad_1175: acriflavin resistance protein [K18138]
Trad_1178: outer membrane efflux protein [K12340]
Trad_0312: acyl-(acyl-carrier-protein)--UDP-N-acetylglucosamine O-acyltransferase [K00677; EC 2.3.1.129]

This pathway is Cationic antimicrobial peptide (CAMP) resistance - Truepera radiovictrix.
KEGG pathway tra01503
Class: Human Diseases > Drug resistance: antimicrobial

Cationic antimicrobial peptides (CAMPs) play an important role in host defense against microbial infection and are key components of the innate immune response. These are found among all classes of life ranging from prokaryotes to humans. In addition to the natural peptides, thousands of synthetic variants have been produced. CAMPs weaken the integrity of the bacterial inner and outer membranes and subsequently kill bacterial cells. On the other hand, bacteria have developed a number of mechanisms against CAMPs. These resistance mechanisms include decreased affinity to CAMPs by substitution of anionic cell surface constituents with cationic molecules; biosynthesis and crosslinking of cell envelope components; external trapping mechanisms that bind or neutralize the CAMPs by direct secretion of proteins, or the release of CAMPs binding molecules from the host cell surface; membrane efflux pumps; and production of peptidases.
